Glycerol degradation via glycerol kinase pathway in Xiphophorus maculatus

Class: Polyol metabolism. Proteins placed by automatic annotation (unreviewed entries).

Sub-pathway: sn-glycerol 3-phosphate from glycerol
Step 1 of 1: glycerol kinase (EC 2.7.1.30). Genes: ENSXMAG00000007505.2 (M3ZZ81)
  glycerol + ATP = sn-glycerol 3-phosphate + ADP + H(+) [RHEA:21644]

Not placed at a step:
Other members. Genes: ENSXMAG00000009878.2 (M4A651), ENSXMAG00000027757.1 (A0A3B5QSC8)
